Pectin degradation in Levilactobacillus hammesii DSM 16381

Class: Glycan metabolism. Proteins placed by automatic annotation (unreviewed entries).

Sub-pathway: 2-dehydro-3-deoxy-D-gluconate from pectin
Step 4 of 5: 5-dehydro-4-deoxy-D-glucuronate isomerase (EC 5.3.1.17). Genes: kduI (FD28_GL000565, A0A0R1UMK1)
  5-dehydro-4-deoxy-D-glucuronate = 3-deoxy-D-glycero-2,5-hexodiulosonate [RHEA:23896]
